Organism: Actinidia chinensis
Source: PlantRegMap
Method: promoter scan with the factor's binding motif, no further support

Genes with the motif in their promoter (693):
Achn000391, Achn001241, Achn002151, Achn002611, Achn002891, Achn003111, Achn003201, Achn003871, Achn004141, Achn004661, Achn005521, Achn005821, Achn005971, Achn006331, Achn006861, Achn007881, Achn008031, Achn008301, Achn008311, Achn009561, Achn009651, Achn010051, Achn010681, Achn010821, Achn010981,
Achn011191, Achn012141, Achn012211, Achn012451, Achn012891, Achn013571, Achn013931, Achn014661, Achn014701, Achn015251, Achn015831, Achn016461, Achn016761, Achn016931, Achn017921, Achn018051, Achn018521, Achn019861, Achn021611, Achn022401, Achn022761, Achn024921, Achn025621, Achn026261, Achn028121,
Achn028331, Achn028391, Achn028661, Achn029401, Achn030181, Achn030991, Achn031041, Achn031211, Achn031511, Achn032131, Achn032151, Achn033351, Achn033431, Achn034541, Achn035801, Achn035861, Achn035891, Achn035951, Achn037381, Achn037811, Achn038041, Achn038451, Achn040641, Achn041281, Achn042691,
Achn043321, Achn044231, Achn044581, Achn045321, Achn046001, Achn046641, Achn048361, Achn050561, Achn051721, Achn052831, Achn052951, Achn054351, Achn055261, Achn056271, Achn056411, Achn056501, Achn057231, Achn057611, Achn058141, Achn058411, Achn058921, Achn059001, Achn059021, Achn059081, Achn059231,
Achn059521, Achn063001, Achn063861, Achn064281, Achn064651, Achn065041, Achn065821, Achn065981, Achn066271, Achn066281, Achn066341, Achn068301, Achn068501, Achn069261, Achn070001, Achn070671, Achn072221, Achn072431, Achn072531, Achn072901, Achn073041, Achn074531, Achn075231, Achn076311, Achn077941,
Achn078081, Achn078161, Achn078171, Achn078271, Achn078861, Achn079351, Achn079831, Achn080571, Achn081201, Achn082551, Achn082821, Achn083421, Achn083481, Achn083891, Achn083971, Achn085171, Achn085191, Achn085621, Achn085711, Achn086021, Achn086031, Achn086221, Achn087761, Achn088101, Achn088451,
Achn088461, Achn089481, Achn090441, Achn090781, Achn092131, Achn093311, Achn093711, Achn093961, Achn094491, Achn094501, Achn094561, Achn094841, Achn095751, Achn096511, Achn096891, Achn096921, Achn098551, Achn099431, Achn099821, Achn100541, Achn102671, Achn102701, Achn102871, Achn103001, Achn104321,
Achn107361, Achn107401, Achn107761, Achn108241, Achn108961, Achn109001, Achn109451, Achn109521, Achn110021, Achn110961, Achn111861, Achn112311, Achn113681, Achn114051, Achn114281, Achn116181, Achn116811, Achn116871, Achn117041, Achn118161, Achn118921, Achn119171, Achn119251, Achn119481, Achn120211,
Achn122001, Achn122831, Achn124001, Achn124581, Achn126041, Achn126381, Achn126901, Achn126981, Achn127381, Achn127511, Achn127851, Achn128541, Achn129311, Achn129801, Achn129811, Achn130031, Achn130961, Achn131241, Achn132821, Achn135291, Achn135451, Achn136341, Achn138281, Achn138371, Achn140311,
Achn140841, Achn140911, Achn141091, Achn141321, Achn141411, Achn141881, Achn142261, Achn142531, Achn142821, Achn143641, Achn143941, Achn144841, Achn145641, Achn146041, Achn147771, Achn148041, Achn148191, Achn148401, Achn149011, Achn150051, Achn150361, Achn150401, Achn150961, Achn151071, Achn151701,
Achn152081, Achn152281, Achn152391, Achn152931, Achn153481, Achn153721, Achn153741, Achn154691, Achn155571, Achn155641, Achn156161, Achn157401, Achn157451, Achn158261, Achn159331, Achn159631, Achn159731, Achn160331, Achn160821, Achn161291, Achn161711, Achn161781, Achn162151, Achn162981, Achn163341,
Achn163621, Achn164171, Achn164581, Achn165171, Achn165501, Achn166501, Achn167261, Achn168171, Achn168531, Achn168731, Achn168861, Achn171291, Achn171421, Achn171941, Achn173841, Achn173871, Achn174581, Achn175261, Achn175351, Achn175561, Achn176271, Achn176411, Achn176721, Achn177281, Achn177431,
Achn177481, Achn177671, Achn177751, Achn178051, Achn178421, Achn179191, Achn179451, Achn181391, Achn181661, Achn182481, Achn182841, Achn183231, Achn183431, Achn183441, Achn185641, Achn185791, Achn185891, Achn186151, Achn186181, Achn186701, Achn187011, Achn187801, Achn187951, Achn188191, Achn189181,
Achn190071, Achn190951, Achn191861, Achn192911, Achn193251, Achn193651, Achn194371, Achn194501, Achn194721, Achn195251, Achn195451, Achn195581, Achn195601, Achn195801, Achn196091, Achn196191, Achn197271, Achn197861, Achn197951, Achn199171, Achn200091, Achn200141, Achn200921, Achn200931, Achn201581,
Achn203061, Achn203101, Achn203201, Achn203551, Achn203751, Achn203881, Achn204481, Achn204711, Achn206421, Achn206811, Achn207301, Achn209051, Achn209421, Achn210051, Achn210221, Achn210391, Achn210781, Achn210931, Achn211041, Achn211101, Achn211201, Achn211401, Achn212231, Achn212311, Achn212381,
Achn213061, Achn213451, Achn213781, Achn214011, Achn214141, Achn214551, Achn214991, Achn215731, Achn218151, Achn218251, Achn219291, Achn219871, Achn219921, Achn220451, Achn220771, Achn221281, Achn223281, Achn223351, Achn223701, Achn223761, Achn223861, Achn224221, Achn224261, Achn224341, Achn224571,
Achn224891, Achn226211, Achn226721, Achn227861, Achn227891, Achn229791, Achn230051, Achn230521, Achn231571, Achn231611, Achn231631, Achn231741, Achn232661, Achn232721, Achn233041, Achn233171, Achn233421, Achn233921, Achn234121, Achn234351, Achn235961, Achn236311, Achn238001, Achn238411, Achn239191,
Achn239761, Achn240951, Achn241601, Achn241941, Achn242011, Achn242331, Achn244961, Achn245111, Achn245741, Achn245911, Achn245971, Achn246161, Achn246661, Achn249761, Achn249821, Achn250951, Achn251261, Achn251911, Achn252931, Achn255561, Achn255931, Achn256151, Achn257161, Achn257921, Achn258621,
Achn259371, Achn260261, Achn261701, Achn261921, Achn262471, Achn262511, Achn264361, Achn265111, Achn265401, Achn266321, Achn266561, Achn266601, Achn267031, Achn267061, Achn267561, Achn267861, Achn269331, Achn270101, Achn270371, Achn270711, Achn270851, Achn271461, Achn271941, Achn274331, Achn274451,
Achn275191, Achn275981, Achn276121, Achn276431, Achn276921, Achn277111, Achn277611, Achn278071, Achn278111, Achn278521, Achn281061, Achn281301, Achn281471, Achn281631, Achn282301, Achn282721, Achn283201, Achn283381, Achn284411, Achn284781, Achn284791, Achn286121, Achn286521, Achn286711, Achn287391,
Achn287791, Achn289061, Achn289311, Achn289951, Achn292191, Achn292471, Achn292921, Achn293331, Achn294371, Achn295971, Achn297091, Achn297981, Achn298131, Achn298221, Achn299021, Achn299601, Achn300551, Achn301231, Achn301421, Achn302481, Achn302571, Achn302811, Achn302971, Achn303411, Achn304131,
Achn306401, Achn307101, Achn307521, Achn307711, Achn307931, Achn307941, Achn308791, Achn309031, Achn309311, Achn310241, Achn310481, Achn311901, Achn312441, Achn312721, Achn312911, Achn313131, Achn313791, Achn315011, Achn315031, Achn315131, Achn317971, Achn317981, Achn318651, Achn318731, Achn319141,
Achn319691, Achn320301, Achn321411, Achn321621, Achn321651, Achn322071, Achn322291, Achn322351, Achn323521, Achn323681, Achn323781, Achn323971, Achn325421, Achn325451, Achn326031, Achn326371, Achn327521, Achn327581, Achn328041, Achn328591, Achn330951, Achn331611, Achn332381, Achn333841, Achn334251,
Achn335091, Achn335291, Achn335631, Achn336141, Achn336351, Achn336491, Achn336561, Achn337641, Achn338141, Achn338941, Achn339731, Achn340011, Achn340681, Achn341141, Achn341351, Achn341571, Achn342081, Achn342111, Achn342711, Achn343901, Achn344261, Achn344821, Achn344991, Achn345051, Achn346271,
Achn346531, Achn346581, Achn347551, Achn347641, Achn348791, Achn348801, Achn348831, Achn349441, Achn349991, Achn351141, Achn351571, Achn351971, Achn353101, Achn353371, Achn354021, Achn354191, Achn354281, Achn354701, Achn354961, Achn355611, Achn355851, Achn355861, Achn356151, Achn356201, Achn356791,
Achn357071, Achn357361, Achn357471, Achn357801, Achn357891, Achn358311, Achn358571, Achn359341, Achn361491, Achn362041, Achn362781, Achn362811, Achn362841, Achn362941, Achn363141, Achn363671, Achn365271, Achn365301, Achn366241, Achn366551, Achn367081, Achn367401, Achn367831, Achn368741, Achn368901,
Achn369281, Achn369981, Achn370581, Achn370621, Achn370871, Achn370881, Achn370981, Achn371251, Achn371461, Achn371521, Achn372971, Achn375031, Achn375041, Achn375111, Achn375251, Achn375441, Achn376701, Achn376931, Achn377381, Achn377661, Achn377841, Achn378071, Achn379311, Achn379511, Achn379721,
Achn379921, Achn379971, Achn380311, Achn381701, Achn381851, Achn383061, Achn383531, Achn384511, Achn385371, Achn385431, Achn385541, Achn385861, Achn386591, Achn386661, Achn387121, Achn388471, Achn390551, Achn391081

Regulon: Achn114471 targets
